Organism: Daucus carota

Inferred computationally, by protein orthology, from the curated rice pathway; names of forms and residue numbers follow that pathway's proteins.

Steps:

1. Lipid-A-disaccharide synthase
2,3-bis(3-hydroxymyristoyl)-beta-D-glucosaminyl 1-phosphate + UDP-2,3-bis(3-hydroxymyristoyl)glucosamine → lipid A disaccharide + UDP
Takes place in: cytosol
Catalysed by: LOC108227557, lipid-A-disaccharide synthase activity (EC 2.4.1.182)
Where:
  2,3-bis(3-hydroxymyristoyl)-beta-D-glucosaminyl 1-phosphate = lipid X
  UDP-2,3-bis(3-hydroxymyristoyl)glucosamine = UDP-2,3-bis(3-hydroxytetradecanoyl)-D-glucosamine
  lipid A disaccharide = 2,3,2',3'-tetrakis(3-hydroxytetradecanoyl)-alpha-D-glucosaminyl-1,6-beta-D-glucosamine 1-phosphate

Genes (1): LOC108227557

Name of the pathway: Lipid-A-precursor biosynthesis
Plant Reactome R-DCA-1119323

Parent pathway: Fatty acid and lipid metabolism